Organism: Martelella alba. Proteins placed by automatic annotation (unreviewed entries).

Sub-pathway: 4-methyl-5-(2-phosphoethyl)-thiazole from 5-(2-hydroxyethyl)-4-methylthiazole
Step 1 of 1: hydroxyethylthiazole kinase (EC 2.7.1.50). Genes: thiM (FJU08_11505, A0A506UCP7)
  5-(2-hydroxyethyl)-4-methylthiazole + ATP = 4-methyl-5-(2-phosphooxyethyl)-thiazole + ADP + H(+) [RHEA:24212]

Sub-pathway: thiamine phosphate from 4-amino-2-methyl-5-diphosphomethylpyrimidine and 4-methyl-5-(2-phosphoethyl)-thiazole
Step 1 of 1: thiamine phosphate synthase (EC 2.5.1.3). Genes: thiE (FJU08_11500, A0A506UC87)
  2-[(2R,5Z)-2-carboxy-4-methylthiazol-5(2H)-ylidene]ethyl phosphate + 4-amino-2-methyl-5-(diphosphooxymethyl)pyrimidine + 2 H(+) = thiamine phosphate + CO2 + diphosphate [RHEA:47844]
  2-(2-carboxy-4-methylthiazol-5-yl)ethyl phosphate + 4-amino-2-methyl-5-(diphosphooxymethyl)pyrimidine + 2 H(+) = thiamine phosphate + CO2 + diphosphate [RHEA:47848]
  4-methyl-5-(2-phosphooxyethyl)-thiazole + 4-amino-2-methyl-5-(diphosphooxymethyl)pyrimidine + H(+) = thiamine phosphate + diphosphate [RHEA:22328]

Not placed at a step:
Member: aminopyrimidine aminohydrolase (EC 3.5.99.2). Genes: FJU08_11750 (A0A506U7Y9)
  4-amino-5-aminomethyl-2-methylpyrimidine + H2O = 4-amino-5-hydroxymethyl-2-methylpyrimidine + NH4(+) [RHEA:31799]
  thiamine + H2O = 5-(2-hydroxyethyl)-4-methylthiazole + 4-amino-5-hydroxymethyl-2-methylpyrimidine + H(+) [RHEA:17509]
Other members. Genes: thiD (FJU08_11495, A0A506U8A9)

Pathway: thiamine diphosphate biosynthesis (cofactor biosynthesis) in Martelella alba.
